Tryptophan metabolism in Caecibacter massiliensis DSM 100188
Subsystem of AGORA2 Caecibacter massiliensis DSM 100188, a genome-scale metabolic model of Caecibacter massiliensis DSM 100188, version 2.01. It holds 10 reactions and 12 genes.

- 2 Acetyl-CoA ⇌ Acetoacetyl-CoA + CoA in the cytosol. Acetyl Coenzyme A C-Acetyltransferase (EC 2.3.1.9), encoded by BQ2660_RS00405 or BQ2660_RS00405. Rhea 21039; KEGG R00238; MetaNetX MNXR95194.
- chorismate + L-glutamine → anthranilate + L-glutamate + H+ + Pyruvate in the cytosol. anthranilate synthase (EC 4.1.3.27), encoded by BQ2660_RS04375 and BQ2660_RS04370. MetaNetX MNXR32743.
- anthranilate + 5-Phospho-alpha-D-ribose 1-diphosphate → Diphosphate + N-(5-Phospho-D-ribosyl)anthranilate in the cytosol. anthranilate phosphoribosyltransferase (EC 2.4.2.18), encoded by BQ2660_RS04365. MetaNetX MNXR68365.
- N-(5-Phospho-D-ribosyl)anthranilate ⇌ 1-(2-Carboxyphenylamino)-1-deoxy-D-ribulose 5-phosphate in the cytosol. phosphoribosylanthranilate isomerase (EC 5.3.1.24), encoded by BQ2660_RS04355. MetaNetX MNXR4422.
- 1-(2-Carboxyphenylamino)-1-deoxy-D-ribulose 5-phosphate + H+ → C-(3-Indolyl)-glycerol 3-phosphate + CO2 + H2O in the cytosol. indole-3-glycerol-phosphate synthase (EC 4.1.1.48), encoded by BQ2660_RS04360. MetaNetX MNXR3091.
- C-(3-Indolyl)-glycerol 3-phosphate + L-serine → Glyceraldehyde 3-phosphate + H2O + L-tryptophan in the cytosol. tryptophan synthase (indoleglycerol phosphate) (EC 4.2.1.20), encoded by BQ2660_RS04345 and BQ2660_RS04350. MetaNetX MNXR7565.
- C-(3-Indolyl)-glycerol 3-phosphate ⇌ Glyceraldehyde 3-phosphate + Indole in the cytosol. (1S,2R)-1-C-(indol-3-yl)glycerol 3-phosphate (EC 4.2.1.20), encoded by BQ2660_RS04350 and BQ2660_RS04345. MetaNetX MNXR9546.
- Indole + L-serine → H2O + L-tryptophan in the cytosol. tryptophan synthase (indole) (EC 4.2.1.122, 4.2.1.20), encoded by BQ2660_RS04350 and BQ2660_RS04345.
- chorismate + Ammonium → anthranilate + H2O + H+ + Pyruvate in the cytosol. anthranilate synthase 2 (EC 4.1.3.27), encoded by BQ2660_RS04370 and BQ2660_RS04375. MetaNetX MNXR81688.
- CoA + Oxidized ferredoxin + H+ + Indolepyruvate ⇌ CO2 + Reduced ferredoxin + S-2-(indol-3-yl)acetyl-CoA in the cytosol. indolepyruvate ferredoxin oxidoreductase, encoded by (BQ2660_RS06080 or BQ2660_RS06035) or (BQ2660_RS06030 or BQ2660_RS06075).